Glutathione metabolism in Fulmarus glacialis

Class: Sulfur metabolism. Proteins placed by automatic annotation (unreviewed entries).

Member: gamma-glutamyltransferase (EC 2.3.2.2); glutathione gamma-glutamate hydrolase (EC 3.4.19.13). Genes: N327_02949 (A0A093IAZ4), N327_09788 (A0A093IDY2)
  an N-terminal (5-L-glutamyl)-[peptide] + an alpha-amino acid = 5-L-glutamyl amino acid + an N-terminal L-alpha-aminoacyl-[peptide] [RHEA:23904]
  an S-substituted glutathione + H2O = an S-substituted L-cysteinylglycine + L-glutamate [RHEA:59468]
  glutathione + H2O = L-cysteinylglycine + L-glutamate [RHEA:28807]
Member: glutathione gamma-glutamate hydrolase (EC 3.4.19.13); gamma-glutamyltransferase (EC 2.3.2.2); leukotriene-C4 hydrolase (EC 3.4.19.14). Genes: N327_02950 (A0A093KQQ2)
  glutathione + H2O = L-cysteinylglycine + L-glutamate [RHEA:28807]
  an N-terminal (5-L-glutamyl)-[peptide] + an alpha-amino acid = 5-L-glutamyl amino acid + an N-terminal L-alpha-aminoacyl-[peptide] [RHEA:23904]
  an S-substituted glutathione + H2O = an S-substituted L-cysteinylglycine + L-glutamate [RHEA:59468]
  leukotriene C4 + H2O = leukotriene D4 + L-glutamate [RHEA:31563]
  S-[(2E,6E,10E)-geranylgeranyl]-L-glutathione + H2O = S-[(2E,6E,10E)-geranylgeranyl]-L-cysteinylglycine + L-glutamate [RHEA:65120]
